A KEGG organism pathway
Organism: Betaproteobacteria bacterium GR16-43 (Prokaryotes > Bacteria > Betaproteobacteria > unclassified Betaproteobacteria)
Genes are placed on KEGG's reference pathway by orthology. The organism may not use every step.

[Reaction sequence 1]
(1) Sulfate <=> Adenylyl sulfate. ATP + Sulfate <=> Diphosphate + Adenylyl sulfate (R00529, EC 2.7.7.4). Catalysed by bifunctional enzyme CysN/CysC: BWI17_14745; sulfate adenylyltransferase subunit 1: BWI17_13300; sulfate adenylyltransferase subunit 2: BWI17_13305, BWI17_14750.
(2) Adenylyl sulfate => 3'-Phosphoadenylyl sulfate. ATP + Adenylyl sulfate <=> ADP + 3'-Phosphoadenylyl sulfate (R00509, EC 2.7.1.25). Catalysed by bifunctional enzyme CysN/CysC: BWI17_14745.
(3) 3'-Phosphoadenylyl sulfate => Sulfite. Thioredoxin + 3'-Phosphoadenylyl sulfate <=> Thioredoxin disulfide + Sulfite + Adenosine 3',5'-bisphosphate (R02021, EC 1.8.4.8). Catalysed by phosphoadenosine phosphosulfate reductase: BWI17_13310.
(4) Sulfite <=> Hydrogen sulfide. Hydrogen sulfide + 3 NADP+ + 3 H2O <=> Sulfite + 3 NADPH + 3 H+ (R00858, EC 1.8.1.2). Catalysed by sulfite reductase (NADPH) flavoprotein alpha-component: BWI17_00030; sulfite reductase (NADPH) hemoprotein beta-component: BWI17_13320.

[Reaction sequence 2]
(1) L-Serine => O-Acetyl-L-serine. L-Serine + Acetyl-CoA <=> O-Acetyl-L-serine + CoA (R00586, EC 2.3.1.30). Catalysed by serine O-acetyltransferase: BWI17_20595.
(2) O-Acetyl-L-serine + Hydrogen sulfide => L-Cysteine. O-Acetyl-L-serine + Hydrogen sulfide <=> L-Cysteine + Acetate (R00897, EC 2.5.1.47). Catalysed by cysteine synthase: BWI17_07030.

[Reaction sequence 3 (genes listed for only part of it)]
(1) S,S-Dimethyl-beta-propiothetin => 3-(Methylthio)propanoate. Reaction R10333. No gene is listed for this step.
(2) 3-(Methylthio)propanoate => 3-(Methylthio)propanoyl-CoA. ATP + 3-(Methylthio)propanoate + CoA <=> AMP + Diphosphate + 3-(Methylthio)propanoyl-CoA (R10820, EC 6.2.1.44). Catalysed by 3-(methylthio)propionyl---CoA ligase: BWI17_03210, BWI17_11140, BWI17_17455.
(3) 3-(Methylthio)propanoyl-CoA => 3-(Methylthio)acryloyl-CoA. 3-(Methylthio)propanoyl-CoA + Acceptor <=> 3-(Methylthio)acryloyl-CoA + Reduced acceptor (R11130, EC 1.3.99.41). Catalysed by 3-(methylsulfanyl)propanoyl-CoA dehydrogenase: BWI17_17330.
(4) 3-(Methylthio)acryloyl-CoA => Methanethiol + Acetaldehyde. 3-(Methylthio)acryloyl-CoA + 2 H2O <=> Acetaldehyde + Methanethiol + CoA + CO2 (R10936, EC 4.2.1.155). Catalysed by (methylthio)acryloyl-CoA hydratase: BWI17_21020.

[Further reactions]
  Thiosulfate => Sulfate. Thiosulfate + 5 H2O + 8 Ferricytochrome c <=> 2 Sulfate + 8 Ferrocytochrome c + 10 H+ (R10151). Catalysed by L-cysteine S-thiosulfotransferase: BWI17_10330, BWI17_11375, BWI17_16385, BWI17_19710; L-cysteine S-thiosulfotransferase: BWI17_10315, BWI17_16380; S-sulfosulfanyl-L-cysteine sulfohydrolase: BWI17_16375; sulfane dehydrogenase subunit SoxC: BWI17_16410; sulfur-oxidizing protein SoxY: BWI17_10320, BWI17_11380, BWI17_16400; sulfur-oxidizing protein SoxZ: BWI17_10325, BWI17_11385, BWI17_16395; S-disulfanyl-L-cysteine oxidoreductase SoxD: BWI17_16405.
  Hydrogen sulfide => Sulfur. Hydrogen sulfide + 2 Ferricytochrome c <=> Sulfur + 2 Ferrocytochrome c + 2 H+ (R09499, EC 1.8.2.3). Catalysed by sulfide dehydrogenase [flavocytochrome c] flavoprotein chain: BWI17_20275; cytochrome subunit of sulfide dehydrogenase: BWI17_20280.
  O-Succinyl-L-homoserine + Hydrogen sulfide => Succinate + L-Homocysteine. O-Succinyl-L-homoserine + Hydrogen sulfide <=> L-Homocysteine + Succinate (R01288, EC 2.5.1.-). Catalysed by O-succinylhomoserine sulfhydrylase: BWI17_19065.
  Methanethiol => Hydrogen sulfide. Methanethiol + Oxygen + H2O <=> Hydrogen sulfide + Formaldehyde + Hydrogen peroxide (R01851, EC 1.8.3.4). Catalysed by methanethiol oxidase: BWI17_06710.
  Methanethiol => Dimethyl sulfide. S-Adenosyl-L-methionine + Methanethiol <=> S-Adenosyl-L-homocysteine + Dimethyl sulfide (R11546, EC 2.1.1.334). Catalysed by methanethiol S-methyltransferase: BWI17_20985.
  Thiosulfate => Sulfite. Thiosulfate + Cyanide ion <=> Sulfite + Thiocyanate (R01931, EC 2.8.1.1). Catalysed by thiosulfate/3-mercaptopyruvate sulfurtransferase: BWI17_01770, BWI17_06885, BWI17_07670.
  L-Homoserine => O-Succinyl-L-homoserine. Succinyl-CoA + L-Homoserine <=> CoA + O-Succinyl-L-homoserine (R01777, EC 2.3.1.46). Catalysed by homoserine O-acetyltransferase/O-succinyltransferase: BWI17_18200.

[Other genes on the map]
  BWI17_13290: sulfate transporter subunit [K23163]
  BWI17_13285: sulfate ABC transporter permease subunit CysT [K02046]
  BWI17_13280: sulfate ABC transporter permease subunit CysW [K02047]
  BWI17_13275: sulfate ABC transporter ATP-binding protein [K02045; EC 7.3.2.3]
  BWI17_05625: ABC transporter substrate-binding protein [K15553]
  BWI17_05635: ABC transporter permease [K15554]
  BWI17_05630: mannosyltransferase [K15555; EC 7.6.2.14]

[Compounds on the reference map, across all species]
Acetate; Succinate; 3'-Phosphoadenylyl sulfate; Adenosine 3',5'-bisphosphate; Sulfate; L-Serine; Acetaldehyde; Sulfur; Sulfite; L-Cysteine; L-Homocysteine; Adenylyl sulfate; Taurine; L-Homoserine; Hydrogen sulfide; Thiosulfate; Methanethiol; Dimethyl sulfide; O-Acetyl-L-serine; O-Succinyl-L-homoserine; Trithionate; Tetrathionate; 2-(Methylthio)ethanesulfonate; S,S-Dimethyl-beta-propiothetin; 3-(Methylthio)propanoate; Dimethyl sulfone; Dimethyl sulfoxide; Methanesulfonic acid; Alkanesulfonate; S-Sulfanylglutathione; Polysulfide; 3-(Methylthio)propanoyl-CoA; 3-(Methylthio)acryloyl-CoA; Protein-trisulfide

Name of this pathway: Sulfur metabolism - Betaproteobacteria bacterium GR16-43
KEGG pathway beba00920
Class: Metabolism > Energy metabolism

Sulfur is an essential element for life and the metabolism of organic sulfur compounds plays an important role in the global sulfur cycle. Sulfur occurs in various oxidation states ranging from +6 in sulfate to -2 in sulfide (H2S). Sulfate reduction can occur in both an energy consuming assimilatory pathway and an energy producing dissimilatory pathway. The assimilatory pathway, which is found in a wide range of organisms, produces reduced sulfur compounds for the biosynthesis of S-containing amino acids and does not lead to direct excretion of sulfide. In the dissimilatory pathway, which is restricted to obligatory anaerobic bacterial and archaeal lineages, sulfate (or sulfur) is the terminal electron acceptor of the respiratory chain producing large quantities of inorganic sulfide. Both pathways start from the activation of sulfate by reaction with ATP to form adenylyl sulfate (APS). In the assimilatory pathway APS is converted to 3'-phosphoadenylyl sulfate (PAPS) and then reduced to sulfite, and sulfite is further reduced to sulfide by the assimilatory sulfite reductase. In the dissimilatory pathway APS is directly reduced to sulfite, and sulfite is further reduced to sulfide by the dissimilatory sulfite reductase. The capacity for oxidation of sulfur is quite widespread among bacteria and archaea, comprising phototrophs and chemolithoautotrophs. The SOX (sulfur-oxidation) system is a well-known sulfur oxidation pathway and is found in both photosynthetic and non-photosynthetic sulfur-oxidizing bacteria. Green sulfur bacteria and purple sulfur bacteria carry out anoxygenic photosynthesis with reduced sulfur compounds such as sulfide and elemental sulfur, as well as thiosulfate (in some species with the SOX system), as the electron donor for photoautotrophic growth. In some chemolithoautotrophic sulfur oxidizers (such as Thiobacillus denitrificans), it has been suggested that dissimilatory sulfur reduction enzymes operate in the reverse direction, forming a sulfur oxidation pathway from sulfite to APS and then to sulfate.

[Modules complete in this genome]
  Cysteine biosynthesis, serine => cysteine (M00021)
  Assimilatory sulfate reduction, sulfate => H2S (M00176)
  Sulfur oxidation, SOX system, thiosulfate => sulfate (M00595)
  Sulfide oxidation, sulfide => sulfur (M00985)

[Related pathways]
  Glycine, serine and threonine metabolism; Cysteine and methionine metabolism; Methane metabolism; Other carbon fixation pathways
